Lipoprotein biosynthesis (signal peptide cleavage) in Mycolicibacterium elephantis DSM 44368

Class: Protein modification. Proteins placed by automatic annotation (unreviewed entries).

Other members. Genes: lspA (MELE44368_04905, A0A439DPE6)
